Fatty acid biosynthesis in Ktedonospora formicarum

Class: Lipid metabolism. Proteins placed by automatic annotation (unreviewed entries).

Member: beta-ketoacyl-[acyl-carrier-protein] synthase I (EC 2.3.1.41); beta-ketoacyl-[acyl-carrier-protein] synthase II (EC 2.3.1.179). Genes: KSX_24010 (A0A8J3I1A9), KSX_48920 (A0A8J3I7A1)
  a fatty acyl-[ACP] + malonyl-[ACP] + H(+) = a 3-oxoacyl-[ACP] + holo-[ACP] + CO2 [RHEA:22836]
  (9Z)-hexadecenoyl-[ACP] + malonyl-[ACP] + H(+) = 3-oxo-(11Z)-octadecenoyl-[ACP] + holo-[ACP] + CO2 [RHEA:55040]
Other members. Genes: accB (KSX_24000, A0A8J3HUG8), acpP (KSX_15880, A0A8J3HYF9)
